Exchange and demand reactions in Actinomyces dentalis DSM 19115
Subsystem of EMBL GEMs Actinomyces dentalis DSM 19115, a genome-scale metabolic model of Actinomyces dentalis DSM 19115. It holds 146 reactions.

Boundary reactions, extracellular space, both ways: D-Glucose; H2O; H+; 2 Hydroxymethyl phenol; 2-Phosphoglycolate; 3,4-Dihydroxybenzoate; L-Leucine; 3 Hydroxyphenylacetic acid; 3-Oxoadipate; 4-Aminobenzoate; L-Alanine; Chloride; 5-Methylthio-D-ribose; Dextrin; L-Arabinose; L Arabinitol; Acetaldehyde; N-Acetyl-D-glucosamine; Choline; N-Acetyl-D-mannosamine; Phosphate; Riboflavin; Ammonium; Adenine; Acetamide; 2-Oxoglutarate; L-Malate; D-Alanyl-D-alanine; L-Asparagine; L-Cysteine; D-Alanine; L-Glutamine; Glycine; L-Serine; Cys-Gly; Maltose; Maltotriose; N-Acetyl-D-glucosamine(anhydrous)N-Acetylmuramic acid; D Arabinose; Fe3+; Arbutin; L-Lysine; L-Aspartate; Potassium; L-Proline; Beta-Alanine; Cellobiose; Methanol; Alpha Methyl D glucoside; Beta Methylglucoside; Calcium; Cellulose (n=6 repeating units); Magnesium; Mn2+; Co2+; Zinc; Succinate; Formate; CO2; L-Carnitine; Cu2+; O2; Cytidine; Decanoate (n-C10:0); Dodecanoate (n-C12:0); 2-Dehydro-3-deoxy-D-gluconate; Dihydroxyacetone; D-Lactate; Dimethyl sulfide; Dimethyl sulfoxide; D-Serine; D-Galacturonate; Hexadecenoate (n-C16:1); Octadecanoate (n-C18:0); Octadecenoate (n-C18:1); Tetradecanoate (n-C14:0); Ethanolamine; Fe2+; Enterochelin; Fe-enterobactin; D-Fructose; L-Fucose; Fumarate; Glycerophosphoglycerol; D-Galactose; D-Glucosamine; D-Glucarate; D-Glucuronate; Beta-1,3/1,4-glucan (Barley, n=6, Glc beta1->3,4 Glc); Beta-1,3/1,4-glucan (Barley, n=4, Glc beta1->3,4 Glc); Glycine betaine; Glycolate; Guanine; Hydrogen sulfide; 3-hydroxycinnamic acid; Protoheme; 4-Hydroxyphenylacetate; 3-(3-hydroxy-phenyl)propionate; Hydroquinone; Hypoxanthine; Hexanoate (n-C6:0); L-Isoleucine; Myo-Inositol; Lactose; L-Lactate; Laminaribiose; Maltotetraose; D-Mannose; 2(alpha-D-Mannosyl)-D-glycerate; Two linked disacharide pentapeptide murein units (uncrosslinked, middle of chain); Two disacharide linked murein units, pentapeptide crosslinked tetrapeptide (A2pm->D-ala) (middle of chain); Two disacharide linked murein units, pentapeptide corsslinked tripeptide (A2pm->A2pm) (middle of chain); Three linked disacharide pentapeptide murein units (uncrosslinked, middle of chain); Three disacharide linked murein units (pentapeptide crosslinked tetrapeptide (A2pm->D-ala) tetrapeptide corsslinked tetrapeptide (A2pm->D-ala)) (middle of chain); Melibiose; L-Methionine; Molybdate; Undecaprenyl-diphospho-N-acetylmuramoyl-(N-acetylglucosamine)-L-ala-D-glu-meso-2,6-diaminopimeloyl-D-ala-D-ala; Undecaprenyl diphosphate; Methanesulfonate; Nicotinamide; Nitrite; Undecaprenyl diphosphate galactose-rhamnose-mannose-abequose-acetyl; Octanoate (n-C8:0); L-Prolinylglycine; Putrescine; Urate; L-Valine; Raffinose; Ribitol; Spermidine; D-Ribose; L-Rhamnose; Salmochelin-S4-Fe-III; Salmochelin-S4; Salicin; D-Sorbitol; Sucrose; Thiamin; Thymidine; Trehalose; Tetradecenoate (n-C14:1); Uracil; Xanthine.

Boundary reactions, cytosol, leaves the system: 4-hydroxy-5-methyl-3(2H)-furanone; Molybdate.